Glutathione biosynthesis in Acidocella aromatica

Class: Sulfur metabolism. Proteins placed by automatic annotation (unreviewed entries).

Sub-pathway: glutathione from L-cysteine and L-glutamate
Step 2 of 2: glutathione synthase (EC 6.3.2.3). Genes: gshB (HNP71_002156, A0A840VP15)
  gamma-L-glutamyl-L-cysteine + glycine + ATP = glutathione + ADP + phosphate + H(+) [RHEA:13557]
